oleate biosynthesis I (plants)

Organism: Volvox carteri
Source: VcarteriCyc enzyme list, placed on PMN pathways by enzyme name (computationally predicted pathway/genome database)

Identifier: PWY-5147
Synonyms: stearoyl-ACP desaturation pathway
Pathway class: Oleate Biosynthesis
Part of: superpathway of fatty acid biosynthesis II (plant)
Linked pathways: a stearoyl-[acp] -> stearate biosynthesis II (bacteria and plants)
Evidence in the reference record: computational

Summary (from the reference record of this pathway):
In most plants, the primary products of the fatty acid biosynthesis pathway (fatty acid elongation -- saturated) are palmitoyl-ACP (16:0-ACP) and stearoyl-ACP (18:0-ACP) which give rise to the two commonly found saturated fatty acids palmitate (16:0) and stearate (18:0) respectively. In addition to saturated fatty acids, plants also produce a large amount of unsaturated fatty acids such as 16:1, 16:2, 16:3, 18:1, 18:2, and 18:3. Stearoyl-ACP desaturase (a delta9 desaturase) is ubiquitous to plants. It introduces the first double bond to stearoyl-ACP in generating oleoyl-ACP (18:1-ACP) which gives rise to oleate (18:1), the most common mono-unsaturated fatty acid. After free oleate and palmitate have been incorporated into lipids, additional double bounds are inserted to give rise to 16:1, 16:2, 16:3, 18:2, and 18:3 unsaturated fatty acids (glycolipid desaturation, phospholipid desaturation).

Steps:
1. a stearoyl-[acp] + 2 reduced ferredoxin [iron-sulfur] cluster + dioxygen + 2 H+ => an oleoyl-[acp] + 2 oxidized ferredoxin [iron-sulfur] cluster + 2 H2O (EC 1.14.19.2; RXN-7903)
   enzyme: stearoyl-[acyl-carrier-protein] 9-desaturase, encoded by Vocar.0022s0138, Vocar.0004s0218
2. an oleoyl-[acp] + H2O => a soluble [acyl-carrier protein] + oleate + H+ (EC 3.1.2.14; 3.1.2.14-RXN)
   enzyme: Oleoyl-[acyl-carrier-protein] hydrolase, encoded by Vocar.0001s1508, Vocar.0001s1638
3. oleate + coenzyme A + ATP => oleoyl-CoA + AMP + diphosphate (EC 6.2.1.3; RXN-9644)
   enzyme: acyl-CoA synthetase, encoded by Vocar.0015s0287, Vocar.0006s0228, Vocar.0001s1518, Vocar.0016s0276

Genes (8): Vocar.0022s0138, Vocar.0004s0218, Vocar.0001s1508, Vocar.0001s1638, Vocar.0015s0287, Vocar.0006s0228, Vocar.0001s1518, Vocar.0016s0276
